L-methionine biosynthesis via de novo pathway in Flavobacterium phragmitis

Class: Amino-acid biosynthesis. Proteins placed by automatic annotation (unreviewed entries).

Sub-pathway: L-homocysteine from O-succinyl-L-homoserine
Step 1 of 1. Genes: metZ (SAMN05216297_106172, A0A1I1QZX5)
  O-succinyl-L-homoserine + hydrogen sulfide = L-homocysteine + succinate [RHEA:27826]

Sub-pathway: L-homoserine from L-aspartate
Step 1 of 3: aspartate kinase (EC 2.7.2.4). Genes: SAMN05216297_107291 (A0A1I1S282)
  L-aspartate + ATP = 4-phospho-L-aspartate + ADP [RHEA:23776]
Step 1 of 3: aspartate kinase (EC 2.7.2.4); homoserine dehydrogenase (EC 1.1.1.3). Genes: SAMN05216297_102265 (A0A1I1M5C8), SAMN05216297_106174 (A0A1I1R027)
  L-aspartate + ATP = 4-phospho-L-aspartate + ADP [RHEA:23776]
  L-homoserine + NAD(+) = L-aspartate 4-semialdehyde + NADH + H(+) [RHEA:15757]
  L-homoserine + NADP(+) = L-aspartate 4-semialdehyde + NADPH + H(+) [RHEA:15761]
Step 2 of 3: aspartate-semialdehyde dehydrogenase (EC 1.2.1.11). Genes: asd (SAMN05216297_101546, A0A1I1KZF3)
  L-aspartate 4-semialdehyde + phosphate + NADP(+) = 4-phospho-L-aspartate + NADPH + H(+) [RHEA:24284]
Step 3 of 3: homoserine dehydrogenase (EC 1.1.1.3). Genes: SAMN05216297_106178 (A0A1I1RB71)
  L-homoserine + NADP(+) = L-aspartate 4-semialdehyde + NADPH + H(+) [RHEA:15761]

Sub-pathway: L-methionine from L-homocysteine (MetH route)
Step 1 of 1: methionine synthase (EC 2.1.1.13). Genes: SAMN05216297_106155 (A0A1I1QYZ0)
  (6S)-5-methyl-5,6,7,8-tetrahydrofolate + L-homocysteine = (6S)-5,6,7,8-tetrahydrofolate + L-methionine [RHEA:11172]
